Fatty acid biosynthesis - Chitinophaga sp. MD30
KEGG pathway chim00061
Organism: Chitinophaga sp. MD30 (Prokaryotes > Bacteria > Bacteroidota > Chitinophaga)
The steps and any description are KEGG's general ones. This genome's genes are matched to them by orthology.
Class: Metabolism > Lipid metabolism

Fatty acid biosynthesis, elongation (module M00083, complete in this genome):
1) Acetyl-[acyl-carrier protein] + Malonyl-[acyl-carrier protein] => Acetoacetyl-[acp]. Acetyl-[acyl-carrier protein] + Malonyl-[acyl-carrier protein] <=> Acetoacetyl-[acp] + CO2 + Acyl-carrier protein (R04355, EC 2.3.1.179, 2.3.1.41). Catalysed by 3-oxoacyl-[acyl-carrier-protein] synthase I: CK934_11065, CK934_11090, CK934_11115, CK934_14985, CK934_14995, CK934_28275; 3-oxoacyl-[acyl-carrier-protein] synthase II: fabF (CK934_01735), fabF (CK934_01960), fabF (CK934_02685).
2) Acetoacetyl-[acp] <=> (3R)-3-Hydroxybutanoyl-[acyl-carrier protein]. (3R)-3-Hydroxybutanoyl-[acyl-carrier protein] + NADP+ <=> Acetoacetyl-[acp] + NADPH + H+ (R04533, EC 1.1.1.100). Catalysed by 3-oxoacyl-[acyl-carrier protein] reductase: fabG (CK934_05555), CK934_08680, CK934_09615, CK934_11060, CK934_13175, CK934_24205.
3) (3R)-3-Hydroxybutanoyl-[acyl-carrier protein] <=> But-2-enoyl-[acyl-carrier protein]. (3R)-3-Hydroxybutanoyl-[acyl-carrier protein] <=> But-2-enoyl-[acyl-carrier protein] + H2O (R04428, EC 4.2.1.59). Catalysed by 3-hydroxyacyl-[acyl-carrier-protein] dehydratase: CK934_11140; UDP-3-O-[3-hydroxymyristoyl] N-acetylglucosamine deacetylase / 3-hydroxyacyl-[acyl-carrier-protein] dehydratase: CK934_07875.
4) But-2-enoyl-[acyl-carrier protein] <=> Butyryl-[acp]. Butyryl-[acp] + NAD+ <=> But-2-enoyl-[acyl-carrier protein] + NADH + H+ (R04429, EC 1.3.1.9). Catalysed by enoyl-[acyl-carrier protein] reductase I: CK934_28510. Alternatively: Butyryl-[acp] + NADP+ <=> But-2-enoyl-[acyl-carrier protein] + NADPH + H+ (R04430, EC 1.3.1.10). Catalysed by enoyl-[acyl-carrier protein] reductase I: CK934_28510.
5) Butyryl-[acp] + Malonyl-[acyl-carrier protein] => 3-Oxohexanoyl-[acp]. Butyryl-[acp] + Malonyl-[acyl-carrier protein] <=> 3-Oxohexanoyl-[acp] + CO2 + Acyl-carrier protein (R04952, EC 2.3.1.179, 2.3.1.41). Catalysed by 3-oxoacyl-[acyl-carrier-protein] synthase I: CK934_11065, CK934_11090, CK934_11115, CK934_14985, CK934_14995, CK934_28275; 3-oxoacyl-[acyl-carrier-protein] synthase II: fabF.
6) 3-Oxohexanoyl-[acp] <=> (3R)-3-Hydroxyhexanoyl-[acyl-carrier protein]. (3R)-3-Hydroxyhexanoyl-[acyl-carrier protein] + NADP+ <=> 3-Oxohexanoyl-[acp] + NADPH + H+ (R04953, EC 1.1.1.100). Catalysed by 3-oxoacyl-[acyl-carrier protein] reductase: fabG, CK934_08680, CK934_09615, CK934_11060, CK934_13175, CK934_24205.
7) (3R)-3-Hydroxyhexanoyl-[acyl-carrier protein] <=> trans-Hex-2-enoyl-[acp]. (3R)-3-Hydroxyhexanoyl-[acyl-carrier protein] <=> trans-Hex-2-enoyl-[acp] + H2O (R04954, EC 4.2.1.59). Catalysed by 3-hydroxyacyl-[acyl-carrier-protein] dehydratase: CK934_11140; UDP-3-O-[3-hydroxymyristoyl] N-acetylglucosamine deacetylase / 3-hydroxyacyl-[acyl-carrier-protein] dehydratase: CK934_07875.
8) trans-Hex-2-enoyl-[acp] <=> Hexanoyl-[acp]. Hexanoyl-[acp] + NAD+ <=> trans-Hex-2-enoyl-[acp] + NADH + H+ (R04955, EC 1.3.1.9). Catalysed by enoyl-[acyl-carrier protein] reductase I: CK934_28510. Alternatively: Hexanoyl-[acp] + NADP+ <=> trans-Hex-2-enoyl-[acp] + NADPH + H+ (R04956, EC 1.3.1.10). Catalysed by enoyl-[acyl-carrier protein] reductase I: CK934_28510.
9) Hexanoyl-[acp] + Malonyl-[acyl-carrier protein] => 3-Oxooctanoyl-[acp]. Hexanoyl-[acp] + Malonyl-[acyl-carrier protein] <=> 3-Oxooctanoyl-[acp] + CO2 + Acyl-carrier protein (R04957, EC 2.3.1.179, 2.3.1.41). Catalysed by 3-oxoacyl-[acyl-carrier-protein] synthase I: CK934_11065, CK934_11090, CK934_11115, CK934_14985, CK934_14995, CK934_28275; 3-oxoacyl-[acyl-carrier-protein] synthase II: fabF.
10) 3-Oxooctanoyl-[acp] <=> (3R)-3-Hydroxyoctanoyl-[acyl-carrier protein]. (3R)-3-Hydroxyoctanoyl-[acyl-carrier protein] + NADP+ <=> 3-Oxooctanoyl-[acp] + NADPH + H+ (R04536, EC 1.1.1.100). Catalysed by 3-oxoacyl-[acyl-carrier protein] reductase: fabG, CK934_08680, CK934_09615, CK934_11060, CK934_13175, CK934_24205.
11) (3R)-3-Hydroxyoctanoyl-[acyl-carrier protein] <=> trans-Oct-2-enoyl-[acp]. (3R)-3-Hydroxyoctanoyl-[acyl-carrier protein] <=> trans-Oct-2-enoyl-[acp] + H2O (R04537, EC 4.2.1.59). Catalysed by 3-hydroxyacyl-[acyl-carrier-protein] dehydratase: CK934_11140; UDP-3-O-[3-hydroxymyristoyl] N-acetylglucosamine deacetylase / 3-hydroxyacyl-[acyl-carrier-protein] dehydratase: CK934_07875.
12) trans-Oct-2-enoyl-[acp] <=> Octanoyl-[acp]. Octanoyl-[acp] + NAD+ <=> trans-Oct-2-enoyl-[acp] + NADH + H+ (R04958, EC 1.3.1.9). Catalysed by enoyl-[acyl-carrier protein] reductase I: CK934_28510. Alternatively: Octanoyl-[acp] + NADP+ <=> trans-Oct-2-enoyl-[acp] + NADPH + H+ (R04959, EC 1.3.1.10). Catalysed by enoyl-[acyl-carrier protein] reductase I: CK934_28510.
13) Octanoyl-[acp] + Malonyl-[acyl-carrier protein] => 3-Oxodecanoyl-[acp]. Octanoyl-[acp] + Malonyl-[acyl-carrier protein] <=> 3-Oxodecanoyl-[acp] + CO2 + Acyl-carrier protein (R04960, EC 2.3.1.179, 2.3.1.41). Catalysed by 3-oxoacyl-[acyl-carrier-protein] synthase I: CK934_11065, CK934_11090, CK934_11115, CK934_14985, CK934_14995, CK934_28275; 3-oxoacyl-[acyl-carrier-protein] synthase II: fabF.
14) 3-Oxodecanoyl-[acp] <=> (3R)-3-Hydroxydecanoyl-[acyl-carrier protein]. (3R)-3-Hydroxydecanoyl-[acyl-carrier protein] + NADP+ <=> 3-Oxodecanoyl-[acp] + NADPH (R04534, EC 1.1.1.100). Catalysed by 3-oxoacyl-[acyl-carrier protein] reductase: fabG, CK934_08680, CK934_09615, CK934_11060, CK934_13175, CK934_24205.
15) (3R)-3-Hydroxydecanoyl-[acyl-carrier protein] <=> trans-Dec-2-enoyl-[acp]. (3R)-3-Hydroxydecanoyl-[acyl-carrier protein] <=> trans-Dec-2-enoyl-[acp] + H2O (R04535, EC 4.2.1.59). Catalysed by 3-hydroxyacyl-[acyl-carrier-protein] dehydratase: CK934_11140; UDP-3-O-[3-hydroxymyristoyl] N-acetylglucosamine deacetylase / 3-hydroxyacyl-[acyl-carrier-protein] dehydratase: CK934_07875.
16) trans-Dec-2-enoyl-[acp] <=> Decanoyl-[acp]. Decanoyl-[acp] + NAD+ <=> trans-Dec-2-enoyl-[acp] + NADH + H+ (R04961, EC 1.3.1.9). Catalysed by enoyl-[acyl-carrier protein] reductase I: CK934_28510. Alternatively: Decanoyl-[acp] + NADP+ <=> trans-Dec-2-enoyl-[acp] + NADPH + H+ (R04962, EC 1.3.1.10). Catalysed by enoyl-[acyl-carrier protein] reductase I: CK934_28510.
17) Decanoyl-[acp] + Malonyl-[acyl-carrier protein] => 3-Oxododecanoyl-[acp]. Decanoyl-[acp] + Malonyl-[acyl-carrier protein] <=> 3-Oxododecanoyl-[acp] + CO2 + Acyl-carrier protein (R04963, EC 2.3.1.179, 2.3.1.41). Catalysed by 3-oxoacyl-[acyl-carrier-protein] synthase I: CK934_11065, CK934_11090, CK934_11115, CK934_14985, CK934_14995, CK934_28275; 3-oxoacyl-[acyl-carrier-protein] synthase II: fabF.
18) 3-Oxododecanoyl-[acp] <=> (3R)-3-Hydroxydodecanoyl-[acyl-carrier protein]. (3R)-3-Hydroxydodecanoyl-[acyl-carrier protein] + NADP+ <=> 3-Oxododecanoyl-[acp] + NADPH + H+ (R04964, EC 1.1.1.100). Catalysed by 3-oxoacyl-[acyl-carrier protein] reductase: fabG, CK934_08680, CK934_09615, CK934_11060, CK934_13175, CK934_24205.
19) (3R)-3-Hydroxydodecanoyl-[acyl-carrier protein] <=> trans-Dodec-2-enoyl-[acp]. (3R)-3-Hydroxydodecanoyl-[acyl-carrier protein] <=> trans-Dodec-2-enoyl-[acp] + H2O (R04965, EC 4.2.1.59). Catalysed by 3-hydroxyacyl-[acyl-carrier-protein] dehydratase: CK934_11140; UDP-3-O-[3-hydroxymyristoyl] N-acetylglucosamine deacetylase / 3-hydroxyacyl-[acyl-carrier-protein] dehydratase: CK934_07875.
20) trans-Dodec-2-enoyl-[acp] <=> Dodecanoyl-[acyl-carrier protein]. Dodecanoyl-[acyl-carrier protein] + NAD+ <=> trans-Dodec-2-enoyl-[acp] + NADH + H+ (R04724, EC 1.3.1.9). Catalysed by enoyl-[acyl-carrier protein] reductase I: CK934_28510. Alternatively: Dodecanoyl-[acyl-carrier protein] + NADP+ <=> trans-Dodec-2-enoyl-[acp] + NADPH + H+ (R04725, EC 1.3.1.10). Catalysed by enoyl-[acyl-carrier protein] reductase I: CK934_28510.
21) Dodecanoyl-[acyl-carrier protein] + Malonyl-[acyl-carrier protein] => 3-Oxotetradecanoyl-[acp]. Dodecanoyl-[acyl-carrier protein] + Malonyl-[acyl-carrier protein] <=> 3-Oxotetradecanoyl-[acp] + CO2 + Acyl-carrier protein (R04726, EC 2.3.1.179, 2.3.1.41). Catalysed by 3-oxoacyl-[acyl-carrier-protein] synthase I: CK934_11065, CK934_11090, CK934_11115, CK934_14985, CK934_14995, CK934_28275; 3-oxoacyl-[acyl-carrier-protein] synthase II: fabF.
22) 3-Oxotetradecanoyl-[acp] <=> (3R)-3-Hydroxytetradecanoyl-[acyl-carrier protein]. (3R)-3-Hydroxytetradecanoyl-[acyl-carrier protein] + NADP+ <=> 3-Oxotetradecanoyl-[acp] + NADPH + H+ (R04566, EC 1.1.1.100). Catalysed by 3-oxoacyl-[acyl-carrier protein] reductase: fabG, CK934_08680, CK934_09615, CK934_11060, CK934_13175, CK934_24205.
23) (3R)-3-Hydroxytetradecanoyl-[acyl-carrier protein] <=> trans-Tetradec-2-enoyl-[acp]. (3R)-3-Hydroxytetradecanoyl-[acyl-carrier protein] <=> trans-Tetradec-2-enoyl-[acp] + H2O (R04568, EC 4.2.1.59). Catalysed by 3-hydroxyacyl-[acyl-carrier-protein] dehydratase: CK934_11140; UDP-3-O-[3-hydroxymyristoyl] N-acetylglucosamine deacetylase / 3-hydroxyacyl-[acyl-carrier-protein] dehydratase: CK934_07875.
24) trans-Tetradec-2-enoyl-[acp] <=> Tetradecanoyl-[acp]. Tetradecanoyl-[acp] + NAD+ <=> trans-Tetradec-2-enoyl-[acp] + NADH + H+ (R04966, EC 1.3.1.9). Catalysed by enoyl-[acyl-carrier protein] reductase I: CK934_28510. Alternatively: Tetradecanoyl-[acp] + NADP+ <=> trans-Tetradec-2-enoyl-[acp] + NADPH + H+ (R04967, EC 1.3.1.10). Catalysed by enoyl-[acyl-carrier protein] reductase I: CK934_28510.
25) Tetradecanoyl-[acp] + Malonyl-[acyl-carrier protein] => 3-Oxohexadecanoyl-[acp]. Tetradecanoyl-[acp] + Malonyl-[acyl-carrier protein] <=> 3-Oxohexadecanoyl-[acp] + CO2 + Acyl-carrier protein (R04968, EC 2.3.1.179, 2.3.1.41). Catalysed by 3-oxoacyl-[acyl-carrier-protein] synthase I: CK934_11065, CK934_11090, CK934_11115, CK934_14985, CK934_14995, CK934_28275; 3-oxoacyl-[acyl-carrier-protein] synthase II: fabF.
26) 3-Oxohexadecanoyl-[acp] <=> (3R)-3-Hydroxypalmitoyl-[acyl-carrier protein]. (3R)-3-Hydroxypalmitoyl-[acyl-carrier protein] + NADP+ <=> 3-Oxohexadecanoyl-[acp] + NADPH + H+ (R04543, EC 1.1.1.100). Catalysed by 3-oxoacyl-[acyl-carrier protein] reductase: fabG, CK934_08680, CK934_09615, CK934_11060, CK934_13175, CK934_24205.
27) (3R)-3-Hydroxypalmitoyl-[acyl-carrier protein] <=> trans-Hexadec-2-enoyl-[acp]. (3R)-3-Hydroxypalmitoyl-[acyl-carrier protein] <=> trans-Hexadec-2-enoyl-[acp] + H2O (R04544, EC 4.2.1.59). Catalysed by 3-hydroxyacyl-[acyl-carrier-protein] dehydratase: CK934_11140; UDP-3-O-[3-hydroxymyristoyl] N-acetylglucosamine deacetylase / 3-hydroxyacyl-[acyl-carrier-protein] dehydratase: CK934_07875.
28) trans-Hexadec-2-enoyl-[acp] <=> Hexadecanoyl-[acp]. Hexadecanoyl-[acp] + NAD+ <=> trans-Hexadec-2-enoyl-[acp] + NADH + H+ (R04969, EC 1.3.1.9). Catalysed by enoyl-[acyl-carrier protein] reductase I: CK934_28510. Alternatively: Hexadecanoyl-[acp] + NADP+ <=> trans-Hexadec-2-enoyl-[acp] + NADPH + H+ (R04970, EC 1.3.1.10). Catalysed by enoyl-[acyl-carrier protein] reductase I: CK934_28510.

Fatty acid biosynthesis, initiation (module M00082, complete in this genome):
1) Acetyl-CoA <=> Malonyl-CoA. ATP + Acetyl-CoA + HCO3- <=> ADP + Orthophosphate + Malonyl-CoA (R00742, EC 6.4.1.2). Catalysed by acetyl-CoA carboxylase, biotin carboxylase subunit: accC (CK934_09360), accC (CK934_10420); acetyl-CoA carboxylase carboxyl transferase subunit alpha: CK934_27755; acetyl-CoA carboxylase carboxyl transferase subunit beta: CK934_20695; acetyl-CoA carboxylase biotin carboxyl carrier protein: accB (CK934_10415).
2) Malonyl-CoA => Malonyl-[acyl-carrier protein]. Malonyl-CoA + Acyl-carrier protein <=> CoA + Malonyl-[acyl-carrier protein] (R01626, EC 2.3.1.39). Catalysed by [acyl-carrier-protein] S-malonyltransferase: fabD (CK934_28970).
3) From the substrate of step 1: Acetyl-CoA => Acetyl-[acyl-carrier protein]. Reaction R01624. No gene is listed for this step.
4) Acetyl-[acyl-carrier protein] + Malonyl-[acyl-carrier protein] => Acetoacetyl-[acp]. Reaction R04355 (CK934_11065, CK934_11090, CK934_11115, CK934_14985, CK934_14995, CK934_28275, fabF), as in step 1 of module M00083.
- Alternative to steps 3-4: Acetyl-CoA + Malonyl-[acyl-carrier protein] => Acetoacetyl-[acp]. Acetyl-CoA + Malonyl-[acyl-carrier protein] <=> Acetoacetyl-[acp] + CoA + CO2 (R10707, EC 2.3.1.180). Catalysed by 3-oxoacyl-[acyl-carrier-protein] synthase III: CK934_22160, CK934_28305, CK934_28945.

Further reactions:
- Hexadecanoic acid => Palmitoyl-CoA. ATP + Hexadecanoic acid + CoA <=> AMP + Palmitoyl-CoA + Diphosphate (R01280, EC 6.2.1.3). Catalysed by long-chain-fatty-acid---CoA ligase: CK934_07070, CK934_15180, CK934_15460.
- Acyl-[acyl-carrier protein] + Malonyl-[acyl-carrier protein] => 3-Oxoacyl-[acyl-carrier protein]. Acyl-[acyl-carrier protein] + Malonyl-[acyl-carrier protein] <=> 3-Oxoacyl-[acyl-carrier protein] + CO2 + Acyl-carrier protein (R02768, EC 2.3.1.179, 2.3.1.41). Catalysed by 3-oxoacyl-[acyl-carrier-protein] synthase I: CK934_11065, CK934_11090, CK934_11115, CK934_14985, CK934_14995, CK934_28275; 3-oxoacyl-[acyl-carrier-protein] synthase II: fabF.
- 3-Oxoacyl-[acyl-carrier protein] <=> (3R)-3-Hydroxyacyl-[acyl-carrier protein]. (3R)-3-Hydroxyacyl-[acyl-carrier protein] + NADP+ <=> 3-Oxoacyl-[acyl-carrier protein] + NADPH + H+ (R02767, EC 1.1.1.100). Catalysed by 3-oxoacyl-[acyl-carrier protein] reductase: fabG, CK934_08680, CK934_09615, CK934_11060, CK934_13175, CK934_24205.
- (3R)-3-Hydroxyacyl-[acyl-carrier protein] <=> trans-2,3-Dehydroacyl-[acyl-carrier protein]. (3R)-3-Hydroxyacyl-[acyl-carrier protein] <=> trans-2,3-Dehydroacyl-[acyl-carrier protein] + H2O (R10208, EC 4.2.1.59). Catalysed by 3-hydroxyacyl-[acyl-carrier-protein] dehydratase: CK934_11140; UDP-3-O-[3-hydroxymyristoyl] N-acetylglucosamine deacetylase / 3-hydroxyacyl-[acyl-carrier-protein] dehydratase: CK934_07875.
- trans-2,3-Dehydroacyl-[acyl-carrier protein] <=> Acyl-[acyl-carrier protein]. Acyl-[acyl-carrier protein] + NAD+ <=> trans-2,3-Dehydroacyl-[acyl-carrier protein] + NADH + H+ (R01403, EC 1.3.1.9). Catalysed by enoyl-[acyl-carrier protein] reductase I: CK934_28510.
- trans-2,3-Dehydroacyl-[acyl-carrier protein] <=> Acyl-[acyl-carrier protein]. Acyl-[acyl-carrier protein] + NADP+ <=> trans-2,3-Dehydroacyl-[acyl-carrier protein] + NADPH + H+ (R01404, EC 1.3.1.10). Catalysed by enoyl-[acyl-carrier protein] reductase I: CK934_28510.
- Hexadecanoyl-[acp] + Malonyl-[acyl-carrier protein] => 3-Oxostearoyl-[acp]. Hexadecanoyl-[acp] + Malonyl-[acyl-carrier protein] <=> 3-Oxostearoyl-[acp] + Acyl-carrier protein + CO2 (R07762, EC 2.3.1.179, 2.3.1.41). Catalysed by 3-oxoacyl-[acyl-carrier-protein] synthase I: CK934_11065, CK934_11090, CK934_11115, CK934_14985, CK934_14995, CK934_28275; 3-oxoacyl-[acyl-carrier-protein] synthase II: fabF.
- 3-Oxostearoyl-[acp] <=> (3R)-3-Hydroxyoctadecanoyl-[acyl-carrier protein]. 3-Oxostearoyl-[acp] + NADPH + H+ <=> (3R)-3-Hydroxyoctadecanoyl-[acyl-carrier protein] + NADP+ (R07763, EC 1.1.1.100). Catalysed by 3-oxoacyl-[acyl-carrier protein] reductase: fabG, CK934_08680, CK934_09615, CK934_11060, CK934_13175, CK934_24205.
- (3R)-3-Hydroxyoctadecanoyl-[acyl-carrier protein] <=> (2E)-Octadecenoyl-[acp]. (3R)-3-Hydroxyoctadecanoyl-[acyl-carrier protein] <=> (2E)-Octadecenoyl-[acp] + H2O (R07764, EC 2.3.1.-, 4.2.1.-). Catalysed by 3-hydroxyacyl-[acyl-carrier-protein] dehydratase: CK934_11140.
- (2E)-Octadecenoyl-[acp] <=> Octadecanoyl-[acyl-carrier protein]. (2E)-Octadecenoyl-[acp] + NADH + H+ <=> Octadecanoyl-[acyl-carrier protein] + NAD+ (R07765, EC 1.3.1.9). Catalysed by enoyl-[acyl-carrier protein] reductase I: CK934_28510.
- Long-chain fatty acid => Long-chain acyl-CoA. ATP + Long-chain fatty acid + CoA <=> AMP + Diphosphate + Long-chain acyl-CoA (R00390, EC 6.2.1.3). Catalysed by long-chain-fatty-acid---CoA ligase: CK934_07070, CK934_15180, CK934_15460.

Other genes on the map:
- CK934_02690: acyl carrier protein [K02078]
- CK934_11070: acyl carrier protein [K02078]
- CK934_11110: acyl carrier protein [K02078]
- CK934_14990: acyl carrier protein [K02078]
- CK934_28280: acyl carrier protein [K02078]

Compounds on the reference map, across all species:
Acetyl-CoA; Malonyl-CoA; Palmitoyl-CoA; Acyl-[acyl-carrier protein]; Acyl-carrier protein; Hexadecanoic acid; Malonate; Long-chain fatty acid; 3-Oxoacyl-[acyl-carrier protein]; trans-2,3-Dehydroacyl-[acyl-carrier protein]; (9Z)-Octadecenoic acid; Oleoyl-[acyl-carrier protein]; Malonyl-[acyl-carrier protein]; (3R)-3-Hydroxyacyl-[acyl-carrier protein]; Octadecanoic acid; Decanoic acid; Dodecanoic acid; Long-chain acyl-CoA; Acetyl-[acyl-carrier protein]; Octadecanoyl-[acyl-carrier protein]; cis-Dec-3-enoyl-[acp]; But-2-enoyl-[acyl-carrier protein]; (3R)-3-Hydroxybutanoyl-[acyl-carrier protein]; (3R)-3-Hydroxydecanoyl-[acyl-carrier protein]; (3R)-3-Hydroxyoctanoyl-[acyl-carrier protein]; (3R)-3-Hydroxypalmitoyl-[acyl-carrier protein]; (3R)-3-Hydroxytetradecanoyl-[acyl-carrier protein]; Dodecanoyl-[acyl-carrier protein]; Acetoacetyl-[acp]; Butyryl-[acp]; 3-Oxohexanoyl-[acp]; (3R)-3-Hydroxyhexanoyl-[acyl-carrier protein]; trans-Hex-2-enoyl-[acp]; Hexanoyl-[acp]; 3-Oxooctanoyl-[acp]; trans-Oct-2-enoyl-[acp]; Octanoyl-[acp]; 3-Oxodecanoyl-[acp]; trans-Dec-2-enoyl-[acp]; Decanoyl-[acp]; 3-Oxododecanoyl-[acp]; (3R)-3-Hydroxydodecanoyl-[acyl-carrier protein]; trans-Dodec-2-enoyl-[acp]; 3-Oxotetradecanoyl-[acp]; trans-Tetradec-2-enoyl-[acp]; Tetradecanoyl-[acp]; 3-Oxohexadecanoyl-[acp]; trans-Hexadec-2-enoyl-[acp]; Hexadecanoyl-[acp]; Octanoic acid; Tetradecanoic acid; (9Z)-Hexadecenoic acid; 3-Oxostearoyl-[acp]; (3R)-3-Hydroxyoctadecanoyl-[acyl-carrier protein]; (2E)-Octadecenoyl-[acp]; Hexadecenoyl-[acyl-carrier protein]; Long-chain acyl-[acyl-carrier protein]; n-7 Unsaturated acyl-[acyl-carrier protein]

Modules complete in this genome:
- beta-Oxidation, acyl-CoA synthesis (M00086)
- Fatty acid biosynthesis, initiation (M00082)
- Fatty acid biosynthesis, elongation (M00083)

Related pathways:
- Citrate cycle (TCA cycle); Fatty acid degradation; Mycolic acid biosynthesis; beta-Alanine metabolism; Glycerolipid metabolism; Glycerophospholipid metabolism; Pyruvate metabolism; Lipoic acid metabolism
